Organism: Acetivibrio straminisolvens JCM 21531. Proteins placed by automatic annotation (unreviewed entries).

Member: glycerol-3-phosphate dehydrogenase [NAD(P)(+)] (EC 1.1.1.94); glycerol-3-phosphate dehydrogenase (NAD(+)) (EC 1.1.1.8). Genes: gpsA (JCM21531_836, W4V2P7)
  sn-glycerol 3-phosphate + NAD(+) = dihydroxyacetone phosphate + NADH + H(+) [RHEA:11092]
  sn-glycerol 3-phosphate + NADP(+) = dihydroxyacetone phosphate + NADPH + H(+) [RHEA:11096]

Pathway: glycerophospholipid metabolism (membrane lipid metabolism) in Acetivibrio straminisolvens JCM 21531.
